Pathway: Cysteine and methionine metabolism - Flavobacterium capsici
KEGG pathway fcj00270
Organism: Flavobacterium capsici (Prokaryotes > Bacteria > Bacteroidota > Flavobacterium)
The steps and any description are KEGG's general ones. This genome's genes are matched to them by orthology.
Only part of this genome's gene assignments is listed here.
Class: Metabolism > Amino acid metabolism

Cysteine and methionine are sulfur-containing amino acids. Cysteine is synthesized from serine through different pathways in different organism groups. In bacteria and plants, cysteine is converted from serine (via acetylserine) by transfer of hydrogen sulfide. In animals, methionine-derived homocysteine is used as sulfur source and its condensation product with serine (cystathionine) is converted to cysteine. Cysteine is metabolized to pyruvate in multiple routes. Methionine is an essential amino acid, which animals cannot synthesize. In bacteria and plants, methionine is synthesized from aspartate. S-Adenosylmethionine (SAM), synthesized from methionine and ATP, is a methyl group donor in many important transfer reactions including DNA methylation for regulation of gene expression. SAM may also be used to regenerate methionine in the methionine salvage pathway.

Methionine biosynthesis, aspartate => homoserine => methionine (module M00017, partly present):
1. L-Aspartate => 4-Phospho-L-aspartate. ATP + L-Aspartate <=> ADP + 4-Phospho-L-aspartate (R00480, EC 2.7.2.4). Catalysed by aspartate kinase: RN605_08950; bifunctional aspartokinase / homoserine dehydrogenase 1: thrA (RN605_01320).
2. 4-Phospho-L-aspartate => L-Aspartate 4-semialdehyde. L-Aspartate 4-semialdehyde + Orthophosphate + NADP+ <=> 4-Phospho-L-aspartate + NADPH + H+ (R02291, EC 1.2.1.11). Catalysed by aspartate-semialdehyde dehydrogenase: RN605_09075.
3. L-Aspartate 4-semialdehyde <=> L-Homoserine. L-Homoserine + NAD+ <=> L-Aspartate 4-semialdehyde + NADH + H+ (R01773, EC 1.1.1.3). Catalysed by bifunctional aspartokinase / homoserine dehydrogenase 1: thrA. Alternatively: L-Homoserine + NADP+ <=> L-Aspartate 4-semialdehyde + NADPH + H+ (R01775, EC 1.1.1.3). Catalysed by bifunctional aspartokinase / homoserine dehydrogenase 1: thrA.
4. L-Homoserine <=> O-Succinyl-L-homoserine. Reaction R01777.
5. O-Succinyl-L-homoserine => L-Cystathionine. Reaction R03260.
6. From the product of step 3: L-Homoserine => O-Phospho-L-homoserine. ATP + L-Homoserine <=> ADP + O-Phospho-L-homoserine (R01771, EC 2.7.1.39). Catalysed by homoserine kinase: RN605_01315.
7. O-Phospho-L-homoserine => L-Cystathionine. Reaction R13363.
8. L-Cystathionine => L-Homocysteine. Reaction R01286.
9. L-Homocysteine => L-Methionine. 5-Methyltetrahydrofolate + L-Homocysteine <=> Tetrahydrofolate + L-Methionine (R00946, EC 2.1.1.13). Catalysed by 5-methyltetrahydrofolate--homocysteine methyltransferase: metH (RN605_12080).

Methionine degradation (module M00035, partly present):
1. L-Methionine => S-Adenosyl-L-methionine. Orthophosphate + Diphosphate + S-Adenosyl-L-methionine <=> ATP + L-Methionine + H2O (R00177, EC 2.5.1.6). Catalysed by S-adenosylmethionine synthetase: metK (RN605_12050).
2. S-Adenosyl-L-methionine => S-Adenosyl-L-homocysteine. Reaction R04858.
3. S-Adenosyl-L-homocysteine => L-Homocysteine. S-Adenosyl-L-homocysteine + H2O <=> Adenosine + L-Homocysteine (R00192, EC 3.13.2.1). Catalysed by adenosylhomocysteinase: ahcY (RN605_08825).
4. L-Serine + L-Homocysteine => L-Cystathionine. L-Serine + L-Homocysteine <=> L-Cystathionine + H2O (R01290, EC 4.2.1.22). Catalysed by cystathionine beta-synthase: RN605_02915, RN605_07085.

Further reactions:
* L-Serine <=> O-Acetyl-L-serine. L-Serine + Acetyl-CoA <=> O-Acetyl-L-serine + CoA (R00586, EC 2.3.1.30). Catalysed by serine O-acetyltransferase: RN605_13145.
* L-Methionine => Methanethiol. L-Methionine + H2O <=> Methanethiol + Ammonia + 2-Oxobutanoate (R00654, EC 4.4.1.11). Catalysed by methionine-gamma-lyase: RN605_03900.
* Methanethiol => L-Methionine. O-Acetyl-L-homoserine + Methanethiol <=> L-Methionine + Acetate (R00651, EC 2.5.1.49). Catalysed by O-acetylhomoserine (thiol)-lyase: RN605_12055.
* O-Acetyl-L-homoserine => L-Homocysteine. O-Acetyl-L-homoserine + Hydrogen sulfide <=> L-Homocysteine + Acetate (R01287, EC 2.5.1.49). Catalysed by O-acetylhomoserine (thiol)-lyase: RN605_12055.
* O-Acetyl-L-homoserine => L-Homocysteine. O-Acetyl-L-homoserine + Thiosulfate + Thioredoxin + H+ <=> L-Homocysteine + Sulfite + Thioredoxin disulfide + Acetate (R02026). Catalysed by O-acetylhomoserine (thiol)-lyase: RN605_12055.
* 2-Oxobutanoate <=> (S)-2-Aminobutanoate. (S)-2-Aminobutanoate + 2-Oxoglutarate <=> 2-Oxobutanoate + L-Glutamate (R10991, EC 2.6.1.42). Catalysed by branched-chain amino acid aminotransferase: RN605_01535, RN605_06815, RN605_07185.
* 3-Sulfino-L-alanine => 3-Sulfinylpyruvate. 3-Sulfino-L-alanine + 2-Oxoglutarate <=> 3-Sulfinylpyruvate + L-Glutamate (R02619, EC 2.6.1.1). Catalysed by aspartate aminotransferase: RN605_03525, RN605_07930.
* L-Cysteine <=> Mercaptopyruvate. L-Cysteine + 2-Oxoglutarate <=> Mercaptopyruvate + Glutamate (R00896, EC 2.6.1.1). Catalysed by aspartate aminotransferase: RN605_03525, RN605_07930.
* L-Cysteate <=> 3-Sulfopyruvate. L-Cysteate + 2-Oxoglutarate <=> 3-Sulfopyruvate + L-Glutamate (R02433, EC 2.6.1.1). Catalysed by aspartate aminotransferase: RN605_03525, RN605_07930.
* L-Serine => Dehydroalanine. L-Serine <=> Dehydroalanine + H2O (R00590, EC 4.3.1.17). Catalysed by L-serine dehydratase: RN605_00510.
* O-Phospho-L-serine <=> 3-Phosphonooxypyruvate. O-Phospho-L-serine + 2-Oxoglutarate <=> 3-Phosphonooxypyruvate + L-Glutamate (R04173, EC 2.6.1.52). Catalysed by phosphoserine aminotransferase: serC (RN605_02100).
* 3-Phosphonooxypyruvate <=> 3-Phospho-D-glycerate. 3-Phospho-D-glycerate + NAD+ <=> 3-Phosphonooxypyruvate + NADH + H+ (R01513, EC 1.1.1.95). Catalysed by D-3-phosphoglycerate dehydrogenase / 2-oxoglutarate reductase: RN605_02095, RN605_10800.
* L-Methionine S-oxide => L-Methionine. L-Methionine + Thioredoxin disulfide + H2O <=> L-Methionine S-oxide + Thioredoxin (R02025, EC 1.8.4.14). Catalysed by L-methionine (R)-S-oxide reductase: RN605_07610.
* (2R)-3-Sulfolactate <=> 3-Sulfopyruvate. (2R)-3-Sulfolactate + NAD+ <=> 3-Sulfopyruvate + NADH + H+ (R07136, EC 1.1.1.37). Catalysed by malate dehydrogenase: mdh (RN605_05355).
